Organism: Vibrio quintilis. Proteins placed by automatic annotation (unreviewed entries).

Sub-pathway: UDP-N-acetyl-alpha-D-glucosamine from N-acetyl-alpha-D-glucosamine 1-phosphate
Step 1 of 1: UDP-N-acetylglucosamine diphosphorylase (EC 2.7.7.23); glucosamine-1-phosphate N-acetyltransferase (EC 2.3.1.157). Genes: glmU (VQ7734_01985, A0A1M7YUN9)
  N-acetyl-alpha-D-glucosamine 1-phosphate + UTP + H(+) = UDP-N-acetyl-alpha-D-glucosamine + diphosphate [RHEA:13509]
  alpha-D-glucosamine 1-phosphate + acetyl-CoA = N-acetyl-alpha-D-glucosamine 1-phosphate + CoA + H(+) [RHEA:13725]

Pathway: UDP-N-acetyl-alpha-D-glucosamine biosynthesis (nucleotide-sugar biosynthesis) in Vibrio quintilis.
